Vancomycin resistance - Pseudomonas benzenivorans
KEGG pathway pbez01502
Organism: Pseudomonas benzenivorans (Prokaryotes > Bacteria > other Gammaproteobacteria > Pseudomonas)
Derived from the reference map by orthology, which does not show that the pathway is active here.
Only part of this genome's gene assignments is listed here.
Class: Human Diseases > Drug resistance: antimicrobial

[Genes]
* mraY (SBP02_16130): phospho-N-acetylmuramoyl-pentapeptide-transferase [K01000; EC 2.7.8.13]
* alr (SBP02_00870): alanine racemase [K01775; EC 5.1.1.1]
* murF (SBP02_16135): UDP-N-acetylmuramoyl-tripeptide--D-alanyl-D-alanine ligase [K01929; EC 6.3.2.10]
* murG (SBP02_16115): UDP-N-acetylglucosamine--N-acetylmuramyl-(pentapeptide) pyrophosphoryl-undecaprenol N-acetylglucosamine transferase [K02563; EC 2.4.1.227]
